One subsystem of EMBL GEMs Mycobacterium vaccae 95051, a genome-scale metabolic model of Mycobacterium vaccae 95051: 10 reactions and 8 genes.
The model file names no subsystems; reactions are grouped by the subsystem or pathway that their identifiers have in BiGG, VMH, KEGG or MetaCyc, so a group may be only a fragment of its pathway.

reaction | equation | compartment | EC | gene rule | PMID
Palmitoyl CoA desaturase  n C160CoA   n C161CoA | H+ + NADPH + O2 + Palmitoyl-CoA (n-C16:0CoA) => 2 H2O + Hexadecenoyl-CoA (n-C16:1CoA) + NADP+ | cytosol | 1.14.19.1 | WP_003929128.1 | -
Stearoyl CoA desaturase  n C180CoA   n C181CoA | H+ + NADPH + O2 + Stearoyl-CoA (n-C18:0CoA) => 2 H2O + NADP+ + Octadecenoyl-CoA (n-C18:1CoA) | cytosol | 1.14.19.1 | WP_003930068.1 or WP_003930367.1 | -
Fatty acid oxidation (tetradecanoate) | ATP + 7 CoA + 6 FAD + 6 H2O + 6 NAD+ + Tetradecanoate (n-C14:0) => 7 Acetyl-CoA + AMP + 6 FADH2 + 6 H+ + 6 NADH + Diphosphate | cytosol | - | WP_003930325.1 and WP_003930326.1 and WP_003932776.1 and WP_003933449.1 | -
FAO10 | ATP + 9 CoA + 7 FAD + 8 H2O + 8 NAD+ + Octadecenoate (n-C18:1) => 9 Acetyl-CoA + AMP + 7 FADH2 + 8 H+ + 8 NADH + Diphosphate | cytosol | - | WP_003930325.1 and WP_003930326.1 and WP_003932776.1 and WP_003933449.1 | -
FAO11 | ATP + 8 CoA + 6 FAD + 7 H2O + Hexadecenoate (n-C16:1) + 7 NAD+ => 8 Acetyl-CoA + AMP + 6 FADH2 + 7 H+ + 7 NADH + Diphosphate | cytosol | - | WP_003930325.1 and WP_003930326.1 and WP_003932776.1 and WP_003933449.1 | -
Fatty acid oxidation (n-C16:0) | ATP + 8 CoA + 7 FAD + 7 H2O + Hexadecanoate (n-C16:0) + 7 NAD+ => 8 Acetyl-CoA + AMP + 7 FADH2 + 7 H+ + 7 NADH + Diphosphate | cytosol | - | WP_003930325.1 and WP_003930326.1 and WP_003932776.1 and WP_003933449.1 | -
Fatty acid oxidation (octadecanoate) | ATP + 9 CoA + 8 FAD + 8 H2O + 8 NAD+ + Octadecanoate (n-C18:0) => 9 Acetyl-CoA + AMP + 8 FADH2 + 8 H+ + 8 NADH + Diphosphate | cytosol | - | WP_003930325.1 and WP_003930326.1 and WP_003932776.1 and WP_003933449.1 | -
FAS200 | 3 H+ + Malonyl-CoA + 2 NADPH + Octadecanoate (n-C18:0) => CO2 + CoA + H2O + 2 NADP+ + Arachidic acid | cytosol | - | - | -
Malonyl-CoA Decarboxylase cytoplasmic | H+ + Malonyl-CoA => Acetyl-CoA + CO2 | cytosol | 4.1.1.9 | WP_003928877.1 | -
PLCD | H2O + Phosphatidyl 1D myo inositol => 1,2-Diacyl-sn-glycerol (dihexadecanoyl, n-C16:0) + H+ + 1D-myo-Inositol 1-phosphate | cytosol | - | - | -

Genes: WP_003929128.1, WP_003930068.1, WP_003930367.1, WP_003930325.1, WP_003930326.1, WP_003932776.1, WP_003933449.1, WP_003928877.1

Subsystem: Fatty Acid Metabolism